# Lipid metabolism > glycerolipid biosynthesis > phosphatidate > endoplasmic reticulum phosphatidate biosynthesis > lysophosphatidate acyltransferase (LPAT)

Organism: Lotus japonicus
Source: MapMan bin assignment (PLAZA 5.0)

Genes assigned to this bin (4):
Lj3g0020577 Lj5g0013345 Lj1g0008278 Lj3g0021146

Identifier: 5.2.1.2.4
Parent bin: Lipid metabolism > glycerolipid biosynthesis > phosphatidate > endoplasmic reticulum phosphatidate biosynthesis
